Organism: Homo sapiens
Evidence: text mining, prediction, high-throughput screens or automatic expansion of pathway diagrams; not curated as such by hand

Text-mined or predicted regulation:
Transcription factors without a cited paper, each regulates transcription of [this gene product]: EGR1, ESR1 [PAZAR, DoRothEA confidence D]; MBD2 [ReMap, DoRothEA confidence D]

Intercellular roles and location: intracellular, plasma membrane, transmembrane

Target: TMEM240
Identifier: Q5SV17
Protein name: Transmembrane protein 240